Pathway: Teichoic acid biosynthesis - Campylobacter porcelli
KEGG pathway camy00552
Organism: Campylobacter porcelli (Prokaryotes > Bacteria > Campylobacterota > Campylobacter)
Projected from a reference pathway through KEGG orthologs, so not all of it need apply to this organism.
Class: Metabolism > Glycan biosynthesis and metabolism

Teichoic acids (TAs) are a class of cell surface glycopolymers found in the cell wall of Gram-positive bacteria. They are anionic polymers consisting of glycerol phosphate (GroP) or ribitol phosphate (RboP) repeat units linked by phosphodiester bonds. There are two types of teichoic acids: wall teichoic acid (WTA), which is attached to peptidoglycan by a disaccharide linkage unit, and lipoteichoic acid (LTA), which is attached to the plasma membrane by the Glc-DAG anchor. The repat units of both WTA and LTA may further be modified by glycosyl residues and/or D-alanine esters, generating structural variations.

## Reactions
* di-trans,poly-cis-Undecaprenyl diphosphate => di-trans,poly-cis-Undecaprenyl phosphate. di-trans,poly-cis-Undecaprenyl diphosphate + H2O <=> di-trans,poly-cis-Undecaprenyl phosphate + Orthophosphate (R05627, EC 3.6.1.27). Catalysed by undecaprenyl-diphosphatase: bacA (CSUIS_0657).
